Fatty acid activation in Pseudoxanthomonas indica P15
Subsystem of EMBL GEMs Pseudoxanthomonas indica P15, a genome-scale metabolic model of Pseudoxanthomonas indica P15. It holds 3 reactions and 1 gene.
The model file names no subsystems; reactions are grouped by the subsystem or pathway that their identifiers have in BiGG, VMH, KEGG or MetaCyc, so a group may be only a fragment of its pathway.

1. Fatty acid  CoA ligase  hexadecanoate, EC 6.2.1.3
   ATP + Coenzyme A + Hexadecanoate (n-C16:0) -> AMP + Palmitoyl-CoA (n-C16:0CoA) + Diphosphate  (cytosol)
   Genes: WP_079722869.1

2. Fatty acid  CoA ligase  hexadecenoate
   ATP + Coenzyme A + Hexadecenoate (n-C16:1) -> AMP + Hexadecenoyl-CoA (n-C16:1CoA) + Diphosphate  (cytosol)
   Genes: WP_079722869.1

3. Fatty acid  CoA ligase  octadecenoate
   ATP + Coenzyme A + Octadecenoate (n-C18:1) -> AMP + Octadecenoyl-CoA (n-C18:1CoA) + Diphosphate  (cytosol)
   Genes: WP_079722869.1